Photosynthesis > photophosphorylation > photosystem I > PS-I complex > component PsaK
Solanum lycopersicum, MapMan bin assignment (MapMan store resource 539)

Identifier: 1.1.4.2.11
Parent bin: Photosynthesis > photophosphorylation > photosystem I > PS-I complex

Genes assigned to this bin (1):
- LOC101255222 (photosystem I reaction center subunit psaK, chloroplastic)
